Organism: Homo sapiens
Evidence: text mining, prediction, high-throughput screens or automatic expansion of pathway diagrams; not curated as such by hand

Text-mined or predicted regulation:
- Transcription factors without a cited paper, each regulates transcription of [this gene product]: CTCF, EGR1, STAT1, ZNF263 [PAZAR, DoRothEA confidence D]

Target: CACNA1F
Identifier: O60840
Protein name: Voltage-dependent L-type calcium channel subunit alpha-1F